Organism: Oryza glumaepatula

Inferred computationally, by protein orthology, from the curated rice pathway; names of forms and residue numbers follow that pathway's proteins.

Steps (the source gives no order; links and order are inferred where one step's product is used by another):

Reaction 1: Influx of Al3+
Reaction: Al3+ [extracellular region] -> Al3+ [cytosol]
Enzyme or catalyst: OGLUM02G02530 [plasma membrane], aluminum ion transmembrane transporter activity
Where:
  Al3+ = aluminium(3+)
Followed by: step 2

Reaction 2: Sequesteration of Al
Reaction: Al3+ [cytosol] -> Al3+ [plant-type vacuole lumen]
Enzyme or catalyst: OGLUM03G34260 [plant-type vacuole membrane], ABC-type transporter activity

Reaction 3: Efflux of UDP-Glucose
Reaction: UDP-Glc [cytosol] -> UDP-Glc [extracellular region]
Enzyme or catalyst: STAR1:STAR2 [plasma membrane], UDP-glucose transmembrane transporter activity
Where:
  UDP-Glc = UDP-alpha-D-glucose(2-)
  STAR1:STAR2 = complex of OGLUM06G27340, OGLUM05G01340

Reaction 4: Influx of Mg++
Reaction: Mg2+ [extracellular region] -> Mg2+ [cytosol]
Enzyme or catalyst: OGLUM01G42890 [plasma membrane], magnesium ion transmembrane transporter activity

Reaction 5: Efflux of citrate
Reaction: CIT [cytosol] -> CIT [extracellular region]
Enzyme or catalyst: OGLUM10G05110 [plasma membrane], citrate transmembrane transporter activity
Where:
  CIT = citrate(3-)

Genes (6): OGLUM01G42890, OGLUM02G02530, OGLUM03G34260, OGLUM05G01340, OGLUM06G27340, OGLUM10G05110

These steps make up the pathway: Response to Aluminum stress
Plant Reactome R-OGU-9639136; GO: response to aluminum ion (GO:0010044)

Parent pathway: Response to heavy metals